Folate Metabolism in Desulfovibrio aminophilus DSM 12254
Subsystem of EMBL GEMs Desulfovibrio aminophilus DSM 12254, a genome-scale metabolic model of Desulfovibrio aminophilus DSM 12254. It holds 8 reactions and 4 genes.
The model file names no subsystems; reactions are grouped by the subsystem or pathway that their identifiers have in BiGG, VMH, KEGG or MetaCyc, so a group may be only a fragment of its pathway.

1. Alkaline phosphatase  Dihydroneopterin, EC 3.1.3.1
   2-Amino-4-hydroxy-6-(erythro-1,2,3-trihydroxypropyl)dihydropteridine triphosphate + 3 H2O → Dihydroneopterin + 2 H+ + 3 Phosphate  (cytosol)
   Genes: WP_034608537.1

2. Glycolaldehyde dehydrogenase, EC 1.2.1.21
   Glycolaldehyde + H2O + NAD+ → Glycolate + 2 H+ + NADH  (cytosol)

3. 2-amino-4-hydroxy-6-hydroxymethyldihydropteridine diphosphokinase
   ATP + 2 Amino 4 hydroxy 6 hydroxymethyl 7 8 dihydropteridine → AMP + H+ + 2 Amino 4 hydroxy 6 hydroxymethyl 7 8 dihydropteridine diphosphate  (cytosol)

4. Dihydropteroate synthase, EC 2.5.1.15
   4-Aminobenzoate + 2 Amino 4 hydroxy 6 hydroxymethyl 7 8 dihydropteridine diphosphate → Dihydropteroate + Diphosphate  (cytosol)
   Genes: WP_027174807.1

5. Methylenetetrahydrofolate dehydrogenase (NADP), EC 1.5.1.5
   5,10-Methylenetetrahydrofolate + NADP+ ⇌ 5,10-Methenyltetrahydrofolate + NADPH  (cytosol)
   Genes: WP_027176586.1

6. Methenyltetrahydrofolate cyclohydrolase, EC 3.5.4.9
   H2O + 5,10-Methenyltetrahydrofolate ⇌ 10-Formyltetrahydrofolate + H+  (cytosol)
   Genes: WP_027176586.1

7. Formyltetrahydrofolate deformylase, EC 3.5.1.10
   10-Formyltetrahydrofolate + H2O → Formate + H+ + 5,6,7,8-Tetrahydrofolate  (cytosol)
   Genes: WP_027176313.1

8. Methylenetetrahydrofolate dehydrogenase  NAD, EC 1.5.1.15
   5,10-Methylenetetrahydrofolate + NAD+ → 5,10-Methenyltetrahydrofolate + NADH  (cytosol)
   Genes: WP_027176586.1